glycerophosphodiester degradation

Organism: Triticum urartu
Source: WheataCyc enzyme list, placed on PMN pathways by enzyme name (computationally predicted pathway/genome database)

Reaction steps:
1. an sn-glycerol 3-phosphate + H2O => an alcohol + sn-glycerol 3-phosphate + H+ (EC 3.1.4.46; GLYCPDIESTER-RXN)
   enzyme: glycerophosphoryl diester phosphodiesterase, encoded by TuG1812G0100003955.01, TuG1812G0500003125.01, TuG1812G0700002556.01, TuG1812G0300000329.01, TuG1812G0300000331.01, TuG1812G0300000499.01, TuG1812G0300000504.01, TuG1812G0300000506.01, TuG1812G0300000646.01, TuG1812G0300000648.01, TuG1812G0300000650.01, TuG1812G0300000654.01, TuG1812S0000020100.01, TuG1812G0600001733.01, TuG1812S0000250400.01, TuG1812S0000486000.01, TuG1812S0000883700.01, TuG1812S0001073400.01, TuG1812G0600002279.01, TuG1812S0003359100.01, TuG1812G0500000556.01, TuG1812G0500000558.01, TuG1812G0200001795.01, TuG1812G0300003434.01, TuG1812G0300003781.01, TuG1812G0100001694.01, TuG1812G0200003107.01, TuG1812G0200003796.01, TuG1812G0400000940.01
2. an electron-transfer quinone + sn-glycerol 3-phosphate [in] => an electron-transfer quinol + glycerone phosphate [in] (EC 1.1.5.3; RXN-15745; location: inner membrane (sensu Gram-negative Bacteria))
   no enzyme is linked to this step in the database

Genes (29): TuG1812G0100003955.01, TuG1812G0500003125.01, TuG1812G0700002556.01, TuG1812G0300000329.01, TuG1812G0300000331.01, TuG1812G0300000499.01, TuG1812G0300000504.01, TuG1812G0300000506.01, TuG1812G0300000646.01, TuG1812G0300000648.01, TuG1812G0300000650.01, TuG1812G0300000654.01, TuG1812S0000020100.01, TuG1812G0600001733.01, TuG1812S0000250400.01, TuG1812S0000486000.01, TuG1812S0000883700.01, TuG1812S0001073400.01, TuG1812G0600002279.01, TuG1812S0003359100.01, TuG1812G0500000556.01, TuG1812G0500000558.01, TuG1812G0200001795.01, TuG1812G0300003434.01, TuG1812G0300003781.01, TuG1812G0100001694.01, TuG1812G0200003107.01, TuG1812G0200003796.01, TuG1812G0400000940.01

Identifier: PWY-6952
Pathway class: Glycerol Degradation
Linked pathways: glycerone phosphate -> glycolysis I (from glucose 6-phosphate)
Evidence in the reference record: experimental

Summary (from the reference record of this pathway):
Escherichia coli K12 possesses two systems the salvage of glycerophosphoryl diesters, the Glp system and the Ugp system.

In the Glp system, the glpQ gene encodes a periplasmic glycerophosphoryl diester phosphodiesterase (periplasmic GDP) which hydrolyzes deacylated phospholipids to an alcohol and sn-glycerol 3-phosphate. The latter is then transported into the cell by the GlpT transporter. Periplasmic GDP is specific for the glycerophospho- moiety of the substrate, while the alcohol can be any one of several alcohols. This provides the cell with the capability of channeling a wide variety of glycerophosphodiesters into the glpQT-encoded dissimilatory system.

In the Ugp system the diesters are hydrolyzed during transport at the cytoplasmic side of the inner membrane to sn-glycerol 3-phosphate and an alcohol by a cytoplasmic GDP, an enzyme encoded by the ugpQ gene. The Ugp system is induced when the cells are starved for inorganic phospate, which is generates phosphate by the system [PMID 1851953].

In Escherichia coli sn-glycerol 3-phosphate can be further metabolized to glycerone phosphate by either of two membrane-bound enzymes, depending on the growth conditions. The presumed role of this process is the salvage of glycerol and glycerol phosphates generated by the breakdown of phospholipids and triacylglycerol. Under aerobic conditions, a homodimeric aerobic glycerol-3-P dehydrogenase (encoded by the glpD gene) is produced, which can accept either oxygen or nitrate as the electron acceptor [PMID 340460]. Under anaerobic conditions, a different glycerol-3-P dehydrogenase is preferentially expressed. This tri-heteromeric protein complex, which is encoded by the glpACB operon, channels the electrons from sn-glycerol 3-phosphate to either fumarate or nitrate [PMID 3286606].
